Mycolic acid biosynthesis - Singulisphaera photorubra
KEGG pathway sing00074
Organism: Singulisphaera photorubra (Prokaryotes > Bacteria > Planctomycetota > Singulisphaera)
Derived from the reference map by orthology, which does not show that the pathway is active here.
Only part of this genome's gene assignments is listed here.
Class: Metabolism > Lipid metabolism

[Reactions]
  Apo-[acyl-carrier protein] => Acyl-carrier protein. CoA + Apo-[acyl-carrier protein] <=> Adenosine 3',5'-bisphosphate + Acyl-carrier protein (R01625, EC 2.7.8.7). Catalysed by holo-[acyl-carrier protein] synthase: acpS (V5E97_15920).
